Organism: Ceratophyllum demersum
Source: MapMan bin assignment (PLAZA 5.0)

Genes assigned to this bin (5):
CDE05G0858, CDE06G0403, CDE06G2799, CDE07G1030, CDE07G2063

MapMan bin: Solute transport > carrier-mediated transport > BART superfamily > AEC family > auxin transporter (PILS)
Identifier: 24.2.5.2.2
Parent bin: Solute transport > carrier-mediated transport > BART superfamily > AEC family
